# Glycosphingolipid biosynthesis - ganglio series - Phytophthora sojae
KEGG pathway psoj00604
Organism: Phytophthora sojae (Eukaryotes > Protists > Stramenopiles > Oomycetes)
The steps and any description are KEGG's general ones. This genome's genes are matched to them by orthology.
Class: Metabolism > Glycan biosynthesis and metabolism

## Genes
  PHYSODRAFT_553360: hypothetical protein [K03372; EC 2.3.1.-]
